A KEGG organism pathway
Organism: Notothenia coriiceps (black rockcod) (Eukaryotes > Animals > Fishes > other Teleostei)
Genes are placed on KEGG's reference pathway by orthology. The organism may not use every step.

Interactions and regulation (reference wiring, genes placed by orthology)
  Key: -> activation, -| inhibition, => induced expression, =| repressed expression, --- binding, -+- dissociation, ..> indirect effect, -/- lost interaction, ... state change.
  sec31b/sec31a --- sec23b group (sec23b, sec24d, sec24c, 104965163 [SEC24]); sar1b/sar1aa/sar1ab
  preb -> sar1b/sar1aa/sar1ab
  ero1a/ero1b -> p4hb group (p4hb, pdia6, txndc5, 104944810 [PDIA4])
  svip -| ubxn1 group (ubxn1, ubxn6, 104956779 [UBXN1_4], 104944335 [NSFL1C]); nploc4
  svip --- zgc:136908
  ubxn1 group --- zgc:136908
  nploc4 --- zgc:136908; ufd1l
  eif2ak3 -> nfe2/nfe2l2a
  nfe2/nfe2l2a -> ddit3
  ddit3 -| 104957668 [BCL2]
  ern2 -> traf2b/104941091 [TRAF2]/104966873 [TRAF2]; xbp1
  traf2b/104941091 [TRAF2]/104966873 [TRAF2] -> 104941909 [MAP3K5]
  104941909 [MAP3K5] -> map2k7
  map2k7 -> mapk10/mapk8a/mapk9
  xbp1 -> ddit3
  104957668 [BCL2] -| 104944891 [BAX]
  104944891 [BAX] -> capn1a group (capn1a, capn2l, 104942481 [CAPN1], 104963449 [CAPN2])
  atf4b/104958969 [ATF4] -> ddit3

Genes
  ost4 (104955040): dolichyl-diphosphooligosaccharide---protein glycosyltransferase subunit 4 [K00730]
  mogs (104951177): mannosyl-oligosaccharide glucosidase [K01228; EC 3.2.1.106]
  104941998: mannosyl-oligosaccharide 1,2-alpha-mannosidase IC-like [K01230; EC 3.2.1.113]
  104941999: mannosyl-oligosaccharide 1,2-alpha-mannosidase IC-like [K01230; EC 3.2.1.113]
  104942481: calpain-1 catalytic subunit-like [K01367; EC 3.4.22.52]
  capn1a (104966646): calpain-1 catalytic subunit-like [K01367; EC 3.4.22.52]
  104944891: apoptosis regulator BAX [K02159]
  104957668: apoptosis regulator Bcl-2-like [K02161]
  skp1 (104957032): S-phase kinase-associated protein 1 isoform X1 [K03094]
  104941091: TNF receptor-associated factor 2-like [K03173; EC 2.3.2.27]
  traf2b (104953558): TNF receptor-associated factor 2 [K03173; EC 2.3.2.27]
  104966873: TNF receptor-associated factor 2-like [K03173; EC 2.3.2.27]
  hspa1b (104942238): heat shock 70 kDa protein-like [K03283]
  104944608: heat shock cognate 71 kDa protein-like [K03283]
  hspa6 (104945953): heat shock 70 kDa protein 6 [K03283]
  hspa8 (104954997): heat shock cognate 71 kDa protein isoform X1 [K03283]
  104961379: heat shock cognate 70 kDa protein-like [K03283]
  cul1 (104940785): cullin-1 [K03347]
  104963449: calpain-2 catalytic subunit-like [K03853; EC 3.4.22.53]
  capn2l (104963450): calpain-2 catalytic subunit-like [K03853; EC 3.4.22.53]
  rbx1 (104945083): E3 ubiquitin-protein ligase RBX1 [K03868; EC 2.3.2.32]
  hsp90ab1 (104950058): LOW QUALITY PROTEIN: heat shock protein HSP 90-beta [K04079]
  hsp90aa1.1 (104962005): heat shock protein HSP 90-alpha 1 [K04079]
  hsp90aa1.2 (104962225): heat shock protein HSP 90-alpha [K04079]
  104958969: cyclic AMP-dependent transcription factor ATF-4-like [K04374]
  atf4b (104967853): cyclic AMP-dependent transcription factor ATF-4 [K04374]
  104941909: mitogen-activated protein kinase kinase kinase 5-like [K04426; EC 2.7.11.25]
  map2k7 (104951572): dual specificity mitogen-activated protein kinase kinase 7 [K04431; EC 2.7.12.2]
  mapk10 (104954536): mitogen-activated protein kinase 10 isoform X1 [K04440; EC 2.7.11.24]
  mapk8a (104962527): mitogen-activated protein kinase 8 isoform X1 [K04440; EC 2.7.11.24]
  mapk9 (104965693): mitogen-activated protein kinase 9 [K04440; EC 2.7.11.24]
  ddit3 (104968149): DNA damage-inducible transcript 3 protein [K04452]
  ubqln4 (104952372): ubiquilin-4 [K04523]
  104953329: ubiquilin-4-like [K04523]
  ubqln1 (104967275): ubiquilin-1 [K04523]
  ube2j2 (104958035): ubiquitin-conjugating enzyme E2 J2 [K04554; EC 2.3.2.23]
  ssr4 (104946223): translocon-associated protein subunit delta [K04571]
  ganabb (104942689): mannosyl-oligosaccharide alpha-1,3-glucosidase [K05546; EC 3.2.1.207]
  nfe2 (104952544): transcription factor NF-E2 45 kDa subunit isoform X1 [K05638]
  nfe2l2a (104965531): nuclear factor erythroid 2-related factor 2 [K05638]
  104956099: dolichyl-diphosphooligosaccharide--protein glycosyltransferase subunit STT3B-like [K07151; EC 2.4.99.18]
  104956100: dolichyl-diphosphooligosaccharide--protein glycosyltransferase subunit STT3B-like [K07151; EC 2.4.99.18]
  stt3b (104958512): dolichyl-diphosphooligosaccharide--protein glycosyltransferase subunit STT3B [K07151; EC 2.4.99.18]
  stt3a (104967546): dolichyl-diphosphooligosaccharide--protein glycosyltransferase subunit STT3A [K07151; EC 2.4.99.18]
  sec61g (104957083): protein transport protein Sec61 subunit gamma [K07342]
  mbtps2 (104960002): membrane-bound transcription factor site-2 protease [K07765; EC 3.4.24.85]
  sar1b (104943599): GTP-binding protein SAR1b [K07953; EC 3.6.5.-]
  sar1aa (104953850): GTP-binding protein SAR1b-like [K07953; EC 3.6.5.-]
  sar1ab (104956665): GTP-binding protein SAR1b-like [K07953; EC 3.6.5.-]
  pdia3 (104948412): protein disulfide-isomerase A3 [K08056; EC 5.3.4.1]
  calr (104948867): calreticulin [K08057]
  104966785: calreticulin-like [K08057]
  prkcsh (104950868): glucosidase 2 subunit beta isoform X1 [K08288]
  mbtps1 (104942697): membrane-bound transcription factor site-1 protease [K08653; EC 3.4.21.112]
  ern2 (104958170): serine/threonine-protein kinase/endoribonuclease IRE1 [K08852; EC 2.7.11.1, 3.1.26.-]
  eif2ak3 (104951808): eukaryotic translation initiation factor 2-alpha kinase 3 [K08860; EC 2.7.11.1]
  xbp1 (104960857): LOW QUALITY PROTEIN: X-box-binding protein 1 [K09027]
  sec61b (104966075): protein transport protein Sec61 subunit beta [K09481]
  hspa4l (104941856): heat shock 70 kDa protein 4L [K09485]
  104956127: hypoxia up-regulated protein 1-like [K09486]
  hsp90b1 (104963707): endoplasmin [K09487]
  hspa5 (104953687): 78 kDa glucose-regulated protein [K09490; EC 5.6.1.10]
  dnaja2b (104957469): dnaJ homolog subfamily A member 2 [K09503]
  104943571: dnaJ homolog subfamily B member 1-like [K09507]
  dnajb1a (104960307): dnaJ homolog subfamily B member 1-like [K09507]
  104967295: dnaJ homolog subfamily B member 2-like [K09508]
  dnajb12a (104944328): dnaJ homolog subfamily B member 12-like [K09518]
  dnajb12b (104953839): dnaJ homolog subfamily B member 12 [K09518]
  dnajc3a (104947530): dnaJ homolog subfamily C member 3 [K09523]
  dnajc3b (104965841): dnaJ homolog subfamily C member 3-like [K09523]
  104957786: dnaJ homolog subfamily C member 5-like [K09525]
  104965359: dnaJ homolog subfamily C member 5-like [K09525]
  104966562: cysteine string protein-like [K09525]
  104950044: translocation protein SEC63 homolog [K09540]
  cryaa (104954342): alpha-crystallin A chain-like [K09541]
  hspb6 (104961382): alpha-crystallin A chain-like [K09542]
  cryab (104964648): alpha-crystallin B chain isoform X1 [K09542]
  bag1 (104962923): BAG family molecular chaperone regulator 1 [K09555]
  bag2 (104947205): BAG family molecular chaperone regulator 2 [K09556]
  stub1 (104946364): E3 ubiquitin-protein ligase CHIP [K09561; EC 2.3.2.27]
  hspbp1 (104942718): hsp70-binding protein 1 isoform X1 [K09562]
  p4hb (104948231): protein disulfide-isomerase [K09580; EC 5.3.4.1]
  104944810: protein disulfide-isomerase A4-like [K09582; EC 5.3.4.1]
  pdia6 (104956171): protein disulfide-isomerase A6 [K09584; EC 5.3.4.1]
  lman1 (104948005): protein ERGIC-53 [K10080]
  edem1 (104960654): ER degradation-enhancing alpha-mannosidase-like protein 1 isoform X1 [K10084]
  edem3 (104948958): ER degradation-enhancing alpha-mannosidase-like protein 3 isoform X1 [K10086]
  104967888: ER degradation-enhancing alpha-mannosidase-like protein 3 [K10086]
  104942129: protein OS-9-like [K10088]
  104942130: protein OS-9-like [K10088]
  fbxo2 (104957620): F-box only protein 2-like [K10099]
  104961354: F-box only protein 6-like [K10100]
  104961358: LOW QUALITY PROTEIN: F-box only protein 6-like [K10100]
  ube2g1b (104960022): ubiquitin-conjugating enzyme E2 G1 [K10575; EC 2.3.2.23]
  ube2g1 (104962883): ubiquitin-conjugating enzyme E2 G1 [K10575; EC 2.3.2.23]
  ube2j1 (104953022): ubiquitin-conjugating enzyme E2 J1 [K10578; EC 2.3.2.23]
  ube4b (104954114): ubiquitin conjugation factor E4 B [K10597; EC 2.3.2.27]
  syvn1 (104945001): E3 ubiquitin-protein ligase synoviolin [K10601; EC 2.3.2.27]
  amfra (104942184): E3 ubiquitin-protein ligase AMFR [K10636; EC 2.3.2.36]
  marchf6 (104961052): E3 ubiquitin-protein ligase MARCH6 [K10661; EC 2.3.2.27]
  104958931: E3 ubiquitin-protein ligase RNF5/185 [K10666; EC 2.3.2.27]
  rnf5 (104964985): E3 ubiquitin-protein ligase RNF5/185 [K10666; EC 2.3.2.27]
  rad23b (104940959): UV excision repair protein RAD23 homolog B [K10839]
  rad23ab (104948866): UV excision repair protein RAD23 homolog B-like [K10839]
  ero1a (104944483): ERO1-like protein alpha [K10950; EC 1.8.4.-]
  sec61a1a (104949938): protein transport protein Sec61 subunit alpha [K10956]
  104952070: protein transport protein Sec61 subunit alpha [K10956]
  ero1b (104957639): ERO1-like protein beta [K10976; EC 1.8.4.-]
  derl1 (104944812): Derlin-1 [K11519]
  uggt2 (104947531): UDP-glucose:glycoprotein glucosyltransferase 2 [K11718; EC 2.4.1.-]
  atxn3 (104941871): ataxin-3-like isoform X1 [K11863; EC 3.4.22.-]
  sec62 (104967219): translocation protein SEC62 [K12275]
  rpn1 (104952576): dolichyl-diphosphooligosaccharide---protein glycosyltransferase subunit 1 (ribophorin I) [K12666]
  dad1 (104950782): dolichyl-diphosphooligosaccharide---protein glycosyltransferase subunit DAD1/OST2 [K12668]
  ddost (104951587): dolichyl-diphosphooligosaccharide---protein glycosyltransferase subunit DDOST/WBP1 [K12670]
  ssr1 (104945849): translocon-associated protein subunit alpha [K13249]
  ssr1 (104966062): translocon-associated protein subunit alpha-like isoform X1 [K13249]
  ssr2 (104941706): translocon-associated protein subunit beta [K13250]
  ssr3 (104944819): translocon-associated protein subunit gamma [K13251]
  zgc:136908 (104956096): transitional endoplasmic reticulum ATPase [K13525]
  yod1 (104942079): ubiquitin thioesterase OTU1 [K13719; EC 3.1.2.-]
  txndc5 (104953918): thioredoxin domain-containing protein 5 [K13984; EC 5.3.4.1]
  derl2 (104951778): Derlin-2/3 [K13989]
  104963260: Derlin-2/3 [K13989]
  ckap4 (104964707): cytoskeleton-associated protein 4 [K13999]
  rrbp1a (104963442): ribosome-binding protein 1 [K14000]
  sil1 (104959897): nucleotide exchange factor SIL1 [K14001]
  preb (104960976): prolactin regulatory element-binding protein isoform X1 [K14003]
  sec31b (104953841): protein transport protein Sec31A-like [K14005]
  sec31a (104960874): protein transport protein Sec31A isoform X1 [K14005]
  sec23b (104952325): protein transport protein Sec23B-like [K14006]
  sec24d (104962701): protein transport protein Sec24D [K14007]
  sec24c (104964752): protein transport protein Sec24C [K14007]
  104965163: protein transport protein Sec24A-like [K14007]
  erlec1 (104963741): endoplasmic reticulum lectin 1 [K14008]
  104951675: translocating chain-associated membrane protein 1 [K14010]
  tram1 (104952876): translocating chain-associated membrane protein 1 [K14010]
  ubxn6 (104948212): UBX domain-containing protein 6 [K14011]
  ubxn6 (104948224): UBX domain-containing protein 6 [K14011]
  104944335: NSFL1 cofactor p47-like [K14012]
  svip (104964513): small VCP/p97-interacting protein [K14014]
  nploc4 (104959405): nuclear protein localization protein 4 homolog [K14015]
  ufd1l (104956695): ubiquitin fusion degradation protein 1 homolog [K14016]
  plaa (104965849): phospholipase A-2-activating protein [K14018]
  wfs1a (104957012): wolfamin [K14020]
  wfs1b (104961175): wolfamin [K14020]
  104966051: protein sel-1 homolog 1-like isoform X1 [K14026]
  herpud1 (104943763): homocysteine-responsive endoplasmic reticulum-resident ubiquitin-like domain member 1 protein [K14027]
  104951333: dolichyl-diphosphooligosaccharide---protein glycosyltransferase subunit MAGT1/TUSC3 [K19478]
  magt1 (104965646): dolichyl-diphosphooligosaccharide---protein glycosyltransferase subunit MAGT1/TUSC3 [K19478]
  man1b1 (104944586): endoplasmic reticulum mannosyl-oligosaccharide 1,2-alpha-mannosidase [K23741; EC 3.2.1.209]
  ubxn1 (104942687): UBX domain-containing protein 1/4 [K24348]
  104956779: UBX domain-containing protein 1/4 [K24348]
  ostc (104966104): oligosaccharyltransferase complex subunit OSTC [K26501]
  tmem258 (104945748): transmembrane protein 258 [K26502]
  krtcap2 (104962187): dolichyl-diphosphooligosaccharide--protein glycosyltransferase subunit KCP2 [K28202]

This pathway is Protein processing in endoplasmic reticulum - Notothenia coriiceps (black rockcod).
KEGG pathway ncc04141
Class: Genetic Information Processing > Folding, sorting and degradation
